Organism: Salvia hispanica

Inferred computationally, by protein orthology, from the curated rice pathway; names of forms and residue numbers follow that pathway's proteins.

Steps (the source gives no order; links and order are inferred where one step's product is used by another):

(1) NPR1/NH1 activated by SA and Cu2+
Equation: Cu2+ + ST + g32178 → activated NPR1/NH1
Takes place in: cytosol
Where:
  ST = salicylate
  activated NPR1/NH1 = complex of Cu2+, ST, g32178
Next: step 2

(2) Nuclear uptake of activated NPR1/NH1
Equation: activated NPR1/NH1 [cytosol] → activated NPR1/NH1 [nucleoplasm]
Next: step 3

(3) TGA2/4 like binds activated NPR1/NH1
Equation: activated NPR1/NH1 + Homologues of OS11G0152700 → TGA/activated NPR1
Takes place in: nucleoplasm
Where:
  Homologues of OS11G0152700 = any of g48152, g7450
  TGA/activated NPR1 = complex of activated NPR1/NH1, Homologues of OS11G0152700

(4) Cu2+ Salicylic acid activate NPR3/NPR4
Equation: g25303 + Cu2+ + ST → activated NPR3/NPR4
Takes place in: cytosol
Where:
  activated NPR3/NPR4 = complex of Cu2+, ST, g25303
Next: step 5

(5) Proteasomal degradation of OsNH1/NPR1 like
Inputs: g32178
Takes place in: cytosol
Activators (+): activated NPR3/NPR4

(6) Transcription of JAZ8 like
Outputs: Homologues of JAZ (Os08g0428400)
Takes place in: nucleoplasm
Where:
  Homologues of JAZ (Os08g0428400) = any of g32504, g23948, g45770

(7) Transcription of OSNAC4
Outputs: Homologues of OsNAC4 (Os01g0816100)
Takes place in: nucleoplasm
Activators (+): Phosphorylated WRKY 45
Where:
  Homologues of OsNAC4 (Os01g0816100) = any of g15018, g15019, g15017

(8) Phosphorylation of WRKY 45
Equation: g6521 → Phosphorylated WRKY 45
Takes place in: cytosol

(9) Transcription of WRKY 45
Outputs: g6521
Takes place in: nucleoplasm

(10) proteosomal degradation of WRKY45
Inputs: g6521
Takes place in: cytosol

(11) Homologous recombiantion DNA repair (RAD51)
Equation: g45382 + DNA breakage → Homologous recombination/ DNA repair
Takes place in: nucleoplasm
Activators (+): salicylate

Genes (12): g15017, g15018, g15019, g23948, g25303, g32178, g32504, g45382, g45770, g48152, g6521, g7450

These steps make up the pathway: Salicylic acid signaling
Plant Reactome R-SHI-6788019

Parent pathway: Hormone signaling, transport, and metabolism